One subsystem of Lelliottia_amnigena_S18_bc18_testmultiplegenomes (TheMEMOLab/SalmonMicrobialGenomeAtlas_SMGA), a genome-scale metabolic model of Lelliottia amnigena: 8 reactions and 15 genes.

1. (5-Glutamyl)-peptide:amino-acid 5-glutamyltransferase
   L-3-Cyanoalanine + L-glutamate + H+ <-> gamma-Glutamyl-beta-cyanoalanine + H2O  (cytosol)
   Genes: Lelliottia_amnigena_S18_bc18__testmultiplegenomes.RAST.CDS.3740 or Lelliottia_amnigena_S18_bc18__testmultiplegenomes.RAST.CDS.2476

2. (5-Glutamyl)-peptide:amino-acid 5-glutamyltransferase
   L-3-Cyanoalanine + L-glutamate + 2 H+ -> gamma-Glutamyl-3-aminopropiononitrile + CO2 + H2O  (cytosol)
   Genes: Lelliottia_amnigena_S18_bc18__testmultiplegenomes.RAST.CDS.2476 or Lelliottia_amnigena_S18_bc18__testmultiplegenomes.RAST.CDS.3740

3. Alanyl Aminopeptidase (Cys-Gly), EC 3.4.11.1, 3.4.11.2, 3.4.11.23
   L-cysteinylglycine + H2O -> L-cysteine + Glycine  (cytosol)
   Genes: (Lelliottia_amnigena_S18_bc18__testmultiplegenomes.RAST.CDS.3690 or Lelliottia_amnigena_S18_bc18__testmultiplegenomes.RAST.CDS.4501) or Lelliottia_amnigena_S18_bc18__testmultiplegenomes.RAST.CDS.4313 or Lelliottia_amnigena_S18_bc18__testmultiplegenomes.RAST.CDS.4448 or (Lelliottia_amnigena_S18_bc18__testmultiplegenomes.RAST.CDS.1426 or Lelliottia_amnigena_S18_bc18__testmultiplegenomes.RAST.CDS.1427 or Lelliottia_amnigena_S18_bc18__testmultiplegenomes.RAST.CDS.2247) or Lelliottia_amnigena_S18_bc18__testmultiplegenomes.RAST.CDS.4313 or Lelliottia_amnigena_S18_bc18__testmultiplegenomes.RAST.CDS.1470

4. Gamma-Glutamylcysteine Synthetase, EC 6.3.2.2
   ATP + L-cysteine + L-glutamate -> ADP + gamma-L-Glutamyl-L-cysteine + H+ + phosphate  (cytosol)
   Genes: Lelliottia_amnigena_S18_bc18__testmultiplegenomes.RAST.CDS.1702

5. Glutathione Synthetase, EC 6.3.2.3
   ATP + gamma-L-Glutamyl-L-cysteine + Glycine -> ADP + Reduced glutathione + H+ + phosphate  (cytosol)
   Genes: Lelliottia_amnigena_S18_bc18__testmultiplegenomes.RAST.CDS.1916

6. Glutathione Peroxidase
   2 Reduced glutathione + Hydrogen peroxide -> Oxidized glutathione + 2 H2O  (cytosol)
   Genes: Lelliottia_amnigena_S18_bc18__testmultiplegenomes.RAST.CDS.1091 or Lelliottia_amnigena_S18_bc18__testmultiplegenomes.RAST.CDS.4811

7. glutathione disulfide reductase
   2 Reduced glutathione + NADP+ <-> Oxidized glutathione + H+ + NADPH  (cytosol)
   Genes: Lelliottia_amnigena_S18_bc18__testmultiplegenomes.RAST.CDS.2539

8. Gamma-glutamyltransferase
   L-cysteinylglycine + L-glutamate -> Reduced glutathione + H2O  (cytosol)
   Genes: Lelliottia_amnigena_S18_bc18__testmultiplegenomes.RAST.CDS.3740 or Lelliottia_amnigena_S18_bc18__testmultiplegenomes.RAST.CDS.2476

Genes: Lelliottia_amnigena_S18_bc18__testmultiplegenomes.RAST.CDS.3740, Lelliottia_amnigena_S18_bc18__testmultiplegenomes.RAST.CDS.2476, Lelliottia_amnigena_S18_bc18__testmultiplegenomes.RAST.CDS.3690, Lelliottia_amnigena_S18_bc18__testmultiplegenomes.RAST.CDS.4501, Lelliottia_amnigena_S18_bc18__testmultiplegenomes.RAST.CDS.4313, Lelliottia_amnigena_S18_bc18__testmultiplegenomes.RAST.CDS.4448, Lelliottia_amnigena_S18_bc18__testmultiplegenomes.RAST.CDS.1426, Lelliottia_amnigena_S18_bc18__testmultiplegenomes.RAST.CDS.1427, Lelliottia_amnigena_S18_bc18__testmultiplegenomes.RAST.CDS.2247, Lelliottia_amnigena_S18_bc18__testmultiplegenomes.RAST.CDS.1470, Lelliottia_amnigena_S18_bc18__testmultiplegenomes.RAST.CDS.1702, Lelliottia_amnigena_S18_bc18__testmultiplegenomes.RAST.CDS.1091, Lelliottia_amnigena_S18_bc18__testmultiplegenomes.RAST.CDS.4811, Lelliottia_amnigena_S18_bc18__testmultiplegenomes.RAST.CDS.2539, Lelliottia_amnigena_S18_bc18__testmultiplegenomes.RAST.CDS.1916

Subsystem: Glutathione metabolism